Heme biosynthesis in Candidatus Fukatsuia symbiotica 5D

Genome GCF_003122425.1 (Gammaproteobacteria); 10 of 14 orthologous groups present.

- GlnS, Glutamyl-tRNA synthetase (COG0008; EC 6.1.1.17): CCS41_RS05805 (WP_072550999.1, 468 aa)
- HemA, Glutamyl-tRNA reductase (COG0373; EC 1.2.1.70): CCS41_RS07845 (WP_072549644.1, 423 aa)
- HemB, Delta-aminolevulinic acid dehydratase (porphobilinogen synthase) (COG0113; EC 4.2.1.24): CCS41_RS00465 (WP_072549862.1, 340 aa)
- HemC, Porphobilinogen deaminase (COG0181; EC 2.5.1.61): CCS41_RS09260 (WP_072550150.1, 313 aa)
- HemD, Uroporphyrinogen-III synthase (COG1587; EC 4.2.1.75): CCS41_RS09265 (WP_072550185.1, 249 aa)
- HemE, Uroporphyrinogen-III decarboxylase (COG0407; EC 4.1.1.37): CCS41_RS10425 (WP_072550074.1, 372 aa)
- HemF, Coproporphyrinogen III oxidase, oxygen-dependent (COG0408; EC 1.3.3.3): CCS41_RS05720 (WP_072551097.1, 304 aa)
- HemN, Coproporphyrinogen III oxidase, SAM-dependent (COG0635; EC 1.3.98.3): CCS41_RS11400 (WP_072551017.1, 377 aa)
- FldA, Protoporphyrinogen IX dehydrogenase (menaquionone) (COG0716; EC 1.3.5.3): CCS41_RS00005 (WP_072549795.1, 149 aa), CCS41_RS05400 (WP_119797728.1, 178 aa)
- HemH, Protoheme ferro-lyase (ferrochelatase) (COG0276; EC 4.99.1.1): CCS41_RS00855 (WP_072550384.1, 321 aa)
Not found in this genome: HemL (COG0001), HemY (COG1232), HemJ (COG1981), CysG2 (COG1648)
